A KEGG organism pathway
Organism: Duffyella gerundensis (Prokaryotes > Bacteria > Enterobacteria > Duffyella)
The steps and any description are KEGG's general ones. This genome's genes are matched to them by orthology.

[Reactions]
* 5-Carboxy-2-pentenoyl-CoA => (3S)-3-Hydroxyadipyl-CoA. 5-Carboxy-2-pentenoyl-CoA + H2O <=> (3S)-3-Hydroxyadipyl-CoA (R06942, EC 4.2.1.17). Catalysed by 3-hydroxyacyl-CoA dehydrogenase / enoyl-CoA hydratase / 3-hydroxybutyryl-CoA epimerase: fadJ (EM595_2556); 3-hydroxyacyl-CoA dehydrogenase / enoyl-CoA hydratase / 3-hydroxybutyryl-CoA epimerase / enoyl-CoA isomerase: fadB (EM595_3283).
* (3S)-3-Hydroxyadipyl-CoA => 3-Oxoadipyl-CoA. (3S)-3-Hydroxyadipyl-CoA + NAD+ <=> 3-Oxoadipyl-CoA + NADH + H+ (R06941, EC 1.1.1.35). Catalysed by 3-hydroxyacyl-CoA dehydrogenase / enoyl-CoA hydratase / 3-hydroxybutyryl-CoA epimerase: fadJ; 3-hydroxyacyl-CoA dehydrogenase / enoyl-CoA hydratase / 3-hydroxybutyryl-CoA epimerase / enoyl-CoA isomerase: fadB.

Name of this pathway: Caprolactam degradation - Duffyella gerundensis
KEGG pathway ege00930
Class: Metabolism > Xenobiotics biodegradation and metabolism
